Organism: Pacificispira spongiicola. Proteins placed by automatic annotation (unreviewed entries).

Member: 4-hydroxybenzoate polyprenyltransferase (EC 2.5.1.39). Genes: ubiA (HH303_04540, A0A7Y0HEM6)
  all-trans-octaprenyl diphosphate + 4-hydroxybenzoate = 4-hydroxy-3-(all-trans-octaprenyl)benzoate + diphosphate [RHEA:27782]
Member: 2-methoxy-6-polyprenyl-1,4-benzoquinol methylase (EC 2.1.1.201); demethylmenaquinone methyltransferase (EC 2.1.1.163). Genes: ubiE (HH303_10360, A0A7Y0E0A7)
  a 2-methoxy-6-(all-trans-polyprenyl)benzene-1,4-diol + S-adenosyl-L-methionine = a 5-methoxy-2-methyl-3-(all-trans-polyprenyl)benzene-1,4-diol + S-adenosyl-L-homocysteine + H(+) [RHEA:28286]
  a 2-demethylmenaquinol + S-adenosyl-L-methionine = a menaquinol + S-adenosyl-L-homocysteine + H(+) [RHEA:42640]
Member: 3-demethylubiquinol 3-O-methyltransferase (EC 2.1.1.64); 2-polyprenyl-6-hydroxyphenol methylase (EC 2.1.1.222). Genes: ubiG (HH303_04835, A0A7Y0HDL9)
  a 3-demethylubiquinol + S-adenosyl-L-methionine = a ubiquinol + S-adenosyl-L-homocysteine + H(+) [RHEA:44380]
  a 3-(all-trans-polyprenyl)benzene-1,2-diol + S-adenosyl-L-methionine = a 2-methoxy-6-(all-trans-polyprenyl)phenol + S-adenosyl-L-homocysteine + H(+) [RHEA:31411]
Member: 3-demethoxyubiquinol 3-hydroxylase (EC 1.14.99.60). Genes: coq7 (HH303_15245, A0A7Y0E285)
  a 5-methoxy-2-methyl-3-(all-trans-polyprenyl)benzene-1,4-diol + AH2 + O2 = a 3-demethylubiquinol + A + H2O [RHEA:50908]
Other members. Genes: ubiB (HH303_10355, A0A7Y0E0B4), HH303_14755 (A0A7Y0E1X8)

Pathway: ubiquinone biosynthesis (cofactor biosynthesis) in Pacificispira spongiicola.
